A KEGG organism pathway
Organism: Xenorhabdus griffiniae (Prokaryotes > Bacteria > Enterobacteria > Xenorhabdus)
Derived from the reference map by orthology, which does not show that the pathway is active here.
Only part of this genome's gene assignments is listed here.

## Genes
  rpoA (QL128_19900): DNA-directed RNA polymerase subunit alpha [K03040; EC 2.7.7.6]
  rpoB (QL128_01700): DNA-directed RNA polymerase subunit beta [K03043; EC 2.7.7.6]
  rpoC (QL128_01705): DNA-directed RNA polymerase subunit beta' [K03046; EC 2.7.7.6]
  rpoZ (QL128_00975): DNA-directed RNA polymerase subunit omega [K03060; EC 2.7.7.6]

The pathway described above: RNA polymerase - Xenorhabdus griffiniae
KEGG pathway xgr03020
Class: Genetic Information Processing > Transcription
